Solute transport > primary active transport > V-type ATPase complex > peripheral V1 subcomplex > subunit D
Cucumis sativus L., MapMan bin assignment (PLAZA 5.0)

Identifier: 24.1.1.2.4
Parent bin: Solute transport > primary active transport > V-type ATPase complex > peripheral V1 subcomplex

Genes assigned to this bin (1):
- CsaV3_6G037950
